Lagging Strand Synthesis

Organism: Mus musculus
Source: Reactome R-MMU-69186

Inferred computationally, by protein orthology, from the curated human pathway; names of forms and residue numbers follow that pathway's proteins.

References, PMID: 9081985

Part of: DNA strand elongation
Sub-pathways:
- Polymerase switching (followed by: Processive synthesis on the lagging strand)
- Processive synthesis on the lagging strand

Participating genes (sub-pathways included) (20): Dna2, Fen1, Lig1, Pcna, Pola1, Pola2, Pold1, Pold2, Pold3, Pold4, Prim1, Prim2, Rfc1, Rfc2, Rfc3, Rfc4, Rfc5, Rpa1, Rpa2, Rpa3